Phosphatidylglycerol biosynthesis in Acromyrmex charruanus

Class: Phospholipid metabolism. Proteins placed by automatic annotation (unreviewed entries).

Sub-pathway: phosphatidylglycerol from CDP-diacylglycerol
Step 1 of 2: CDP-diacylglycerol--glycerol-3-phosphate 1-phosphatidyltransferase (EC 2.7.8.5). Genes: Pgs1 (G6Z76_0001225, A0A836F5X1)
  a CDP-1,2-diacyl-sn-glycerol + sn-glycerol 3-phosphate = a 1,2-diacyl-sn-glycero-3-phospho-(1'-sn-glycero-3'-phosphate) + CMP + H(+) [RHEA:12593]
